L-arginine biosynthesis in Microbispora bryophytorum

Class: Amino-acid biosynthesis. Proteins placed by automatic annotation (unreviewed entries).

Sub-pathway: N(2)-acetyl-L-ornithine from L-glutamate
Step 1 of 4: amino-acid N-acetyltransferase (EC 2.3.1.1); glutamate N-acetyltransferase (EC 2.3.1.35). Genes: argJ (GCM10011574_71760, A0A8H9H6W1)
  L-glutamate + acetyl-CoA = N-acetyl-L-glutamate + CoA + H(+) [RHEA:24292]
  N(2)-acetyl-L-ornithine + L-glutamate = N-acetyl-L-glutamate + L-ornithine [RHEA:15349]
Step 2 of 4: acetylglutamate kinase (EC 2.7.2.8). Genes: argB (GCM10011574_71750, A0A8H9HB78)
  N-acetyl-L-glutamate + ATP = N-acetyl-L-glutamyl 5-phosphate + ADP [RHEA:14629]
Step 3 of 4: N-acetyl-gamma-glutamyl-phosphate reductase (EC 1.2.1.38). Genes: argC (GCM10011574_71770, A0A8H9H6U4)
  N-acetyl-L-glutamate 5-semialdehyde + phosphate + NADP(+) = N-acetyl-L-glutamyl 5-phosphate + NADPH + H(+) [RHEA:21588]
Step 4 of 4: acetylornithine transaminase (EC 2.6.1.11). Genes: argD (GCM10011574_71740, A0A8H9H9A6)
  N(2)-acetyl-L-ornithine + 2-oxoglutarate = N-acetyl-L-glutamate 5-semialdehyde + L-glutamate [RHEA:18049]

Sub-pathway: carbamoyl phosphate from bicarbonate
Step 1 of 1: carbamoyl-phosphate synthase (glutamine-hydrolyzing) (EC 6.3.5.5). Genes: carA (GCM10011574_29670, A0A8H9LDM3)
  hydrogencarbonate + L-glutamine + 2 ATP + H2O = carbamoyl phosphate + L-glutamate + 2 ADP + phosphate + 2 H(+) [RHEA:18633]
  L-glutamine + H2O = L-glutamate + NH4(+) [RHEA:15889]
Step 1 of 1: carbamoyl-phosphate synthase (glutamine-hydrolyzing) (EC 6.3.5.5); carbamoyl-phosphate synthase (ammonia) (EC 6.3.4.16). Genes: carB (GCM10011574_29680, A0A8H9LDK2)
  hydrogencarbonate + L-glutamine + 2 ATP + H2O = carbamoyl phosphate + L-glutamate + 2 ADP + phosphate + 2 H(+) [RHEA:18633]
  hydrogencarbonate + NH4(+) + 2 ATP = carbamoyl phosphate + 2 ADP + phosphate + 2 H(+) [RHEA:18029]

Sub-pathway: L-arginine from L-ornithine and carbamoyl phosphate
Step 2 of 3: argininosuccinate synthase (EC 6.3.4.5). Genes: argG (GCM10011574_08890, A0A8H9GWN9)
  L-citrulline + L-aspartate + ATP = 2-(N(omega)-L-arginino)succinate + AMP + diphosphate + H(+) [RHEA:10932]
Step 3 of 3: argininosuccinate lyase (EC 4.3.2.1). Genes: argH (GCM10011574_71710, A0A8H9H7L6)
  2-(N(omega)-L-arginino)succinate = fumarate + L-arginine [RHEA:24020]

Not placed at a step:
Other members. Genes: argR (GCM10011574_71720, A0A8H9HBQ0)
